Lipoprotein biosynthesis (diacylglyceryl transfer) in Leptospira noumeaensis

Class: Protein modification. Proteins placed by automatic annotation (unreviewed entries).

Member: phosphatidylglycerol--prolipoprotein diacylglyceryl transferase (EC 2.5.1.145). Genes: lgt (EHQ24_05170, A0A4R9IHC2)
  L-cysteinyl-[prolipoprotein] + a 1,2-diacyl-sn-glycero-3-phospho-(1'-sn-glycerol) = an S-1,2-diacyl-sn-glyceryl-L-cysteinyl-[prolipoprotein] + sn-glycerol 1-phosphate + H(+) [RHEA:56712]
